Pathway: Pentose and glucuronate interconversions - Salinicoccus halodurans
KEGG pathway shv00040
Organism: Salinicoccus halodurans (Prokaryotes > Bacteria > Bacilli > Salinicoccus)
The steps and any description are KEGG's general ones. This genome's genes are matched to them by orthology.
Class: Metabolism > Carbohydrate metabolism

[Reactions]
  Xylitol <=> D-Xylulose. Xylitol + NAD+ <=> D-Xylulose + NADH + H+ (R01896, EC 1.1.1.14). Catalysed by L-iditol 2-dehydrogenase: AAT16_12510, AAT16_12520.
  D-Glucose 1-phosphate => UDP-glucose. UTP + D-Glucose 1-phosphate <=> Diphosphate + UDP-glucose (R00289, EC 2.7.7.9). Catalysed by UTP--glucose-1-phosphate uridylyltransferase: AAT16_03560.
  D-Mannonate <=> 2-Dehydro-3-deoxy-D-gluconate. D-Mannonate <=> 2-Dehydro-3-deoxy-D-gluconate + H2O (R05606, EC 4.2.1.8). Catalysed by mannonate dehydratase: AAT16_12765.
  D-Ribulose 5-phosphate <=> D-Xylulose 5-phosphate (R01529, EC 5.1.3.1). Catalysed by ribulose-phosphate 3-epimerase: AAT16_05625.
  D-Ribulose 1-phosphate <=> Glycerone phosphate + Glycolaldehyde (R12696, EC 4.1.2.17). Catalysed by L-fuculose-phosphate aldolase: AAT16_04215.
